Glycine cleavage in Christensenella minuta DSM 22607

Genome GCF_003628755.1 (Clostridia); 1 of 5 orthologous groups present.

- Lpd, Dihydrolipoyl dehydrogenase (COG1249; EC 1.8.1.4): B1H56_RS00500 (WP_121418942.1, 461 aa), B1H56_RS06585 (WP_066523373.1, 441 aa), B1H56_RS07355 (WP_066522895.1, 454 aa), B1H56_RS13755 (WP_066522824.1, 454 aa)
Not found in this genome: GcvP1 (COG0403), GcvP2 (COG1003), GcvT (COG0404), GcvH (COG0509)
